Bacillus paranthracis Bc006
===========================

Carbohydrate-active enzymes of this genome, by CAZy family (locus or protein name [GenBank protein]).
Taxonomy ID: 2026186
Lineage: cellular organisms; Bacteria; Bacillati; Bacillota; Bacilli; Caryophanales; Bacillaceae; Bacillus; Bacillus cereus group
Glycoside Hydrolases (GH) in 27 proteins; GlycosylTransferases (GT) in 44 proteins; Carbohydrate Esterases (CE) in 12 proteins; Auxiliary Activitys (AA) in 2 proteins; Carbohydrate-Binding Modules (CBM) in 15 proteins

GH1 (1): P3K65_05150 [WES07855.1]
GH4 (1): P3K65_25825 (CelF) [WES06688.1]
GH13 (4): P3K65_19695 (MalL) [WES05546.1]; P3K65_03505 (TreC) [WES07556.1]; P3K65_06110 [WES08036.1]; P3K65_02150 [WES07311.1]
GH18 (1): P3K65_18185 [WES05258.1]
GH18+CBM2 (1): P3K65_02230 [WES07327.1]
GH18+CE4+GT2 (1): P3K65_16755 [WES09515.1]
GH23 (2): P3K65_08605 [WES08516.1]; P3K65_27575 [WES09588.1]
GH25 (2): P3K65_13945 [WES04458.1]; P3K65_27875 [WES09736.1]
GH73 (1): P3K65_09090 [WES08610.1]
GH78 (1): P3K65_11305 [WES09022.1]
GH95+CBM51 (1): P3K65_15535 [WES04757.1]
GH113 (1): P3K65_15930 [WES04833.1]
GH126 (1): P3K65_25895 [WES06702.1]
GH170 (3): P3K65_04410 [WES07710.1]; P3K65_04380 [WES07704.1]; P3K65_04560 [WES07739.1]
GHnc (1): P3K65_27050 [WES06927.1]
GT1 (3): P3K65_13110 [WES09356.1]; P3K65_10705 [WES08910.1]; P3K65_13815 [WES04434.1]
GT2 (9): P3K65_26935 [WES06904.1]; P3K65_08230 [WES08443.1]; P3K65_06370 [WES08088.1]; P3K65_06350 [WES08084.1]; P3K65_25970 [WES06717.1]; P3K65_26955 [WES06908.1]; P3K65_16770 [WES04989.1]; P3K65_11490 [WES09054.1]; P3K65_26120 [WES06747.1]
GT2+GT2 (3): P3K65_02815 [WES09450.1]; P3K65_09680 [WES08723.1]; P3K65_02830 [WES07444.1]
GT4 (6): P3K65_23680 [WES06307.1]; P3K65_26140 [WES06750.1]; P3K65_26905 [WES06898.1]; P3K65_27070 (PelF) [WES06931.1]; P3K65_08235 [WES08444.1]; P3K65_07950 (BshA) [WES08390.1]
GT4+GT2 (1): P3K65_01640 [WES07225.1]
GT5 (1): P3K65_24275 (GlgA) [WES06419.1]
GT26 (2): P3K65_26900 [WES06897.1]; P3K65_14205 [WES04509.1]
GT28 (3): P3K65_20910 (MurG) [WES05777.1]; P3K65_19150 (MurG) [WES05446.1]; P3K65_02845 [WES07447.1]
GT35 (1): P3K65_24270 (GlgP) [WES06418.1]
GT51 (6): P3K65_11795 [WES09110.1]; P3K65_08020 [WES08404.1]; P3K65_07545 [WES08313.1]; P3K65_03080 [WES07476.1]; P3K65_26680 [WES06854.1]; P3K65_05710 [WES07956.1]
GT102 (1): P3K65_11495 [WES09055.1]
GT119 (5): P3K65_19155 (SpovE) [WES05447.1]; P3K65_20455 [WES05692.1]; P3K65_19350 [WES05479.1]; P3K65_05510 [WES07918.1]; P3K65_06345 [WES08083.1]
GT121 (1): P3K65_08225 [WES08442.1]
CE4 (9): P3K65_02430 (PdaA) [WES07366.1]; P3K65_25800 [WES06683.1]; P3K65_14570 [WES04577.1]; P3K65_09830 [WES08749.1]; P3K65_00870 (PdaB) [WES07112.1]; P3K65_09775 [WES08741.1]; P3K65_09190 [WES08629.1]; P3K65_17665 (PdaB) [WES05159.1]; P3K65_18620 [WES05341.1]
CE9 (1): P3K65_19910 (NagA) [WES09530.1]
CE14 (1): P3K65_07945 (Bshb1) [WES08389.1]
AA10 (1): P3K65_13975 [WES04464.1]
AA10+CBM5 (1): P3K65_13810 [WES04433.1]
CBM34+GH13 (1): P3K65_19690 [WES05545.1]
CBM41+CBM48+GH13 (1): P3K65_13500 (PulA) [WES09427.1]
CBM48+GH13 (1): P3K65_24290 (GlgB) [WES06422.1]
CBM50 (4): P3K65_07665 [WES08336.1]; P3K65_07700 [WES08343.1]; P3K65_21960 (SpoviD) [WES05979.1]; P3K65_21765 (ExsA) [WES05942.1]
CBM50+CBM50 (1): P3K65_18375 [WES05294.1]
CBM50+CBM50+GH18 (1): P3K65_17615 [WES05149.1]
CBM68+CBM48+GH13 (1): P3K65_23380 (PulA) [WES06249.1]